One subsystem of EMBL GEMs Brachybacterium nesterenkovii CIP104813, a genome-scale metabolic model of Brachybacterium nesterenkovii CIP104813: 5 reactions and 5 genes.
The model file names no subsystems; reactions are grouped by the subsystem or pathway that their identifiers have in BiGG, VMH, KEGG or MetaCyc, so a group may be only a fragment of its pathway.

reaction | equation | compartment | EC | gene rule | PMID
Malic enzyme (NADP) | L-Malate + NADP+ -> CO2 + NADPH + Pyruvate | cytosol | 1.1.1.40 | WP_087103601.1 | -
Inorganic diphosphatase | H2O + Diphosphate -> H+ + 2 Phosphate | cytosol | 3.6.1.1 | WP_087104115.1 or WP_087105120.1 | -
Inorganic triphosphatase | H2O + Inorganic triphosphate -> H+ + Phosphate + Diphosphate | cytosol | 3.6.1.25 | WP_087105120.1 | -
Phosphoenolpyruvate carboxylase | CO2 + H2O + Phosphoenolpyruvate -> H+ + Oxaloacetate + Phosphate | cytosol | 4.1.1.31 | WP_087104953.1 | -
Phosphoenolpyruvate carboxykinase | ATP + Oxaloacetate -> ADP + CO2 + Phosphoenolpyruvate | cytosol | 4.1.1.49 | WP_087104193.1 | -

Genes: WP_087103601.1, WP_087104115.1, WP_087105120.1, WP_087104953.1, WP_087104193.1

Subsystem: Anaplerotic Reactions